Organism: Streptomyces armeniacus. Proteins placed by automatic annotation (unreviewed entries).

Other members. Genes: DVA86_03695 (A0A345XJR7)

Pathway: pectin degradation (glycan metabolism) in Streptomyces armeniacus.
